# Ribosome biogenesis in eukaryotes - Streptomyces tsukubensis
KEGG pathway stsu03008
Organism: Streptomyces tsukubensis (Prokaryotes > Bacteria > Actinomycetota > Streptomyces)
Projected from a reference pathway through KEGG orthologs, so not all of it need apply to this organism.
Only part of this genome's gene assignments is listed here.
Class: Genetic Information Processing > Translation

[Genes]
- B7R87_24945: ribonuclease III [K03685; EC 3.1.26.3]
